Glycine, serine and threonine metabolism in unclassified Clostridiales 2 (metagenomic species pangenome msp_1235)
Subsystem of Gut microbiome atlas model msp_1235, a genome-scale metabolic model of unclassified Clostridiales 2 (metagenomic species pangenome msp_1235). It holds 7 reactions.
The model file names no subsystems; reactions are grouped by the subsystem or pathway that their identifiers have in BiGG, VMH, KEGG or MetaCyc, so a group may be only a fragment of its pathway.

1. L-serine ammonia-lyase (rxn00165), EC 4.2.1.13, 4.3.1.15, 4.3.1.17, 4.3.1.19
   L-Serine => NH3 + Pyruvate  (cytosol)

2. ATP:L-aspartate 4-phosphotransferase (rxn00337), EC 2.7.2.4
   ATP + L-Aspartate + H+ <=> ADP + 4-Phospho-L-aspartate  (cytosol)

3. L-Aspartate-4-semialdehyde:NADP+ oxidoreductase (phosphorylating) (rxn01643), EC 1.2.1.11
   NADP + Phosphate + L-Aspartate4-semialdehyde <=> NADPH + 4-Phospho-L-aspartate  (cytosol)

4. Sarcosine:oxygen oxidoreductase (demethylating) (rxn00433), EC 1.5.3.1
   H2O + O2 + Sarcosine => H2O2 + Glycine + Formaldehyde  (cytosol)

5. Glycine:2-oxoglutarate aminotransferase (rxn00275), EC 2.6.1.4
   2-Oxoglutarate + Glycine <=> L-Glutamate + Glyoxalate  (cytosol)

6. L-threonine ammonia-lyase (rxn00737), EC 4.3.1.19
   L-Threonine => NH3 + 2-Oxobutyrate  (cytosol)

7. L-Cystathionine Lysteine-lyase (deaminating) (rxn00742), EC 4.4.1.1
   H2O + Cystathionine <=> NH3 + L-Cysteine + 2-Oxobutyrate  (cytosol)